Organism: Aeromicrobium chenweiae. Proteins placed by automatic annotation (unreviewed entries).

Sub-pathway: chorismate from D-erythrose 4-phosphate and phosphoenolpyruvate
Step 1 of 7: 3-deoxy-7-phosphoheptulonate synthase (EC 2.5.1.54). Genes: C3E78_07070 (A0A2S0WKV1)
  D-erythrose 4-phosphate + phosphoenolpyruvate + H2O = 7-phospho-2-dehydro-3-deoxy-D-arabino-heptonate + phosphate [RHEA:14717]
Step 2 of 7: 3-dehydroquinate synthase (EC 4.2.3.4). Genes: aroB (C3E78_10255, A0A2S0WMH8)
  7-phospho-2-dehydro-3-deoxy-D-arabino-heptonate = 3-dehydroquinate + phosphate [RHEA:21968]
Step 3 of 7: 3-dehydroquinate dehydratase (EC 4.2.1.10). Genes: aroQ (C3E78_02185, A0A2S0WIL7)
  3-dehydroquinate = 3-dehydroshikimate + H2O [RHEA:21096]
Step 5 of 7: shikimate kinase (EC 2.7.1.71). Genes: aroK (C3E78_10260, A0A2S0WMG9)
  shikimate + ATP = 3-phosphoshikimate + ADP + H(+) [RHEA:13121]
Step 6 of 7: 3-phosphoshikimate 1-carboxyvinyltransferase (EC 2.5.1.19). Genes: aroA (C3E78_04605, A0A2S0WJT7)
  3-phosphoshikimate + phosphoenolpyruvate = 5-O-(1-carboxyvinyl)-3-phosphoshikimate + phosphate [RHEA:21256]
Step 7 of 7: chorismate synthase (EC 4.2.3.5). Genes: aroC (C3E78_10265, A0A2S0WMQ0)
  5-O-(1-carboxyvinyl)-3-phosphoshikimate = chorismate + phosphate [RHEA:21020]

Pathway: chorismate biosynthesis (metabolic intermediate biosynthesis) in Aeromicrobium chenweiae.
